# RNA processing > organelle machinery > RNA modification > C-to-U RNA editing > PPR-type RNA editing factor activities > RNA editing factor (MEF13)

Organism: Brassica oleracea
Source: MapMan bin assignment (PLAZA 5.0)

Genes assigned to this bin (1):
- BolC1t05912H

Identifier: 16.11.3.3.4.11
Parent bin: RNA processing > organelle machinery > RNA modification > C-to-U RNA editing > PPR-type RNA editing factor activities
